Lipopolysaccharide biosynthesis - Niveispirillum cyanobacteriorum
KEGG pathway ncb00540
Organism: Niveispirillum cyanobacteriorum (Prokaryotes > Bacteria > Alphaproteobacteria > Niveispirillum)
Genes are placed on KEGG's reference pathway by orthology. The organism may not use every step.
Class: Metabolism > Glycan biosynthesis and metabolism

KDO2-lipid A biosynthesis, Raetz pathway, LpxL-LpxM type (module M00060, partly present):
1) UDP-N-acetyl-alpha-D-glucosamine => UDP-3-O-(3-hydroxytetradecanoyl)-N-acetylglucosamine. (3R)-3-Hydroxytetradecanoyl-[acyl-carrier protein] + UDP-N-acetyl-alpha-D-glucosamine <=> Acyl-carrier protein + UDP-3-O-(3-hydroxytetradecanoyl)-N-acetylglucosamine (R04567, EC 2.3.1.129). Catalysed by UDP-N-acetylglucosamine acyltransferase: C0V82_06020.
2) UDP-3-O-(3-hydroxytetradecanoyl)-N-acetylglucosamine => UDP-3-O-(3-hydroxytetradecanoyl)-D-glucosamine. UDP-3-O-(3-hydroxytetradecanoyl)-N-acetylglucosamine + H2O <=> UDP-3-O-(3-hydroxytetradecanoyl)-D-glucosamine + Acetate (R04587, EC 3.5.1.108). Catalysed by UDP-3-O-[3-hydroxymyristoyl] N-acetylglucosamine deacetylase: C0V82_07550.
3) UDP-3-O-(3-hydroxytetradecanoyl)-D-glucosamine => UDP-2,3-bis(3-hydroxytetradecanoyl)glucosamine. UDP-3-O-(3-hydroxytetradecanoyl)-D-glucosamine + (3R)-3-Hydroxytetradecanoyl-[acyl-carrier protein] <=> UDP-2,3-bis(3-hydroxytetradecanoyl)glucosamine + Acyl-carrier protein (R04550, EC 2.3.1.191). Catalysed by UDP-3-O-[3-hydroxymyristoyl] glucosamine N-acyltransferase: lpxD (C0V82_06030).
4) UDP-2,3-bis(3-hydroxytetradecanoyl)glucosamine => Lipid X. UDP-2,3-bis(3-hydroxytetradecanoyl)glucosamine + H2O <=> UMP + Lipid X (R04549, EC 3.6.1.54). Catalysed by UDP-2,3-diacylglucosamine hydrolase: C0V82_06015.
5) UDP-2,3-bis(3-hydroxytetradecanoyl)glucosamine + Lipid X => Lipid A disaccharide. UDP-2,3-bis(3-hydroxytetradecanoyl)glucosamine + Lipid X <=> UDP + Lipid A disaccharide (R04606, EC 2.4.1.182). Catalysed by lipid-A-disaccharide synthase: lpxB (C0V82_06010).
6) Lipid A disaccharide => 2,3,2'3'-Tetrakis(3-hydroxytetradecanoyl)-D-glucosaminyl-1,6-beta-D-glucosamine 1,4'-bisphosphate. ATP + Lipid A disaccharide <=> ADP + 2,3,2'3'-Tetrakis(3-hydroxytetradecanoyl)-D-glucosaminyl-1,6-beta-D-glucosamine 1,4'-bisphosphate (R04657, EC 2.7.1.130). Catalysed by tetraacyldisaccharide 4'-kinase: C0V82_06640.
7) 2,3,2'3'-Tetrakis(3-hydroxytetradecanoyl)-D-glucosaminyl-1,6-beta-D-glucosamine 1,4'-bisphosphate => 3-Deoxy-D-manno-octulosonyl-lipid IV(A). 2,3,2'3'-Tetrakis(3-hydroxytetradecanoyl)-D-glucosaminyl-1,6-beta-D-glucosamine 1,4'-bisphosphate + CMP-3-deoxy-D-manno-octulosonate <=> 3-Deoxy-D-manno-octulosonyl-lipid IV(A) + CMP (R04658, EC 2.4.99.12). Catalysed by 3-deoxy-D-manno-octulosonic-acid transferase: C0V82_06645.
8) 3-Deoxy-D-manno-octulosonyl-lipid IV(A) => KDO2-lipid IVA. 3-Deoxy-D-manno-octulosonyl-lipid IV(A) + CMP-3-deoxy-D-manno-octulosonate <=> KDO2-lipid IVA + CMP (R05074, EC 2.4.99.13). Catalysed by 3-deoxy-D-manno-octulosonic-acid transferase: C0V82_06645.
9) KDO2-lipid IVA => Lauroyl-KDO2-lipid IV(A). Dodecanoyl-[acyl-carrier protein] + KDO2-lipid IVA <=> Lauroyl-KDO2-lipid IV(A) + Acyl-carrier protein (R05146, EC 2.3.1.241). Catalysed by Kdo2-lipid IVA lauroyltransferase/acyltransferase: C0V82_06635.
10) Lauroyl-KDO2-lipid IV(A) => KDO2-lipid A. Reaction R05075. No gene is listed for this step.

Further reactions:
- 4'-Dephosphorylated 1-PEtN-KDO-lipid A => H. pylori KDO-lipid A. 4'-Dephosphorylated 1-PEtN-KDO-lipid A + H2O <=> H. pylori KDO-lipid A + (R)-3-(Tetradecanoyloxy)hexadecanoic acid (R12204, EC 3.1.1.-). Catalysed by lipid A 3-O-deacylase: C0V82_12640.
- KDO2-lipid A => 3'-O-Deacylated KDO2-lipid A. KDO2-lipid A + H2O <=> 3'-O-Deacylated KDO2-lipid A + (R)-3-(Tetradecanoyloxy)tetradecanoic acid (R12196, EC 3.1.1.-). Catalysed by lipid A 3-O-deacylase: C0V82_12640.
- Octadecanoyl-[acyl-carrier protein] + H. pylori KDO2-lipid IVA <=> Stearoyl-KDO2-lipid IVA + Acyl-carrier protein (R12193, EC 2.3.1.-). Catalysed by Kdo2-lipid IVA lauroyltransferase/acyltransferase: C0V82_06635.
- 3-Deoxy-D-manno-octulosonyl-lipid IV(A) + CMP-3-deoxy-D-manno-octulosonate <=> Di[3-deoxy-D-manno-octulosonyl]-lipid IV(A) + CMP (R06285, EC 2.4.99.13). Catalysed by 3-deoxy-D-manno-octulosonic-acid transferase: C0V82_06645.
